Pathway: Amoebiasis - Hipposideros armiger (great roundleaf bat)
KEGG pathway hai05146
Organism: Hipposideros armiger (great roundleaf bat) (Eukaryotes > Animals > Mammals > Chiroptera)
The steps and any description are KEGG's general ones. This genome's genes are matched to them by orthology.
Class: Human Diseases > Infectious disease: parasitic

Entamoeba histolytica, an extracellular protozoan parasite is a human pathogen that invades the intestinal epithelium. Infection occurs on ingestion of contaminated water and food. The pathogenesis of amoebiasis begins with parasite attachment and disruption of the intestinal mucus layer, followed by apoptosis of host epithelial cells. Intestinal tissue destruction causes severe dysentery and ulcerations in amoebic colitis. Several amoebic proteins such as lectins, cysteine proteineases, and amoebapores are associated with the invasion process. The parasite can cause extraintestinal infection like amoebic liver abscess by evading immune response.

## Interactions and regulation (reference wiring, genes placed by orthology)
* HSPB1 indirectly inhibits NFKB1/RELA.
* GNA11 group (GNA11, GNA14, GNA15, 109385746 [GNAQ]) indirectly activates PLCB4 group (PLCB4, PLCB1, PLCB2, PLCB3).
* PLCB4 group activates PRKCA/PRKCB/PRKCG via Diacylglycerol.
* GNAL/109380071 [GNAS]/109380072 [GNAS] indirectly activates ADCY1.
* IL1B activates IL1R1/IL1R2.
* IL1R1/IL1R2 indirectly activates NFKB1/RELA.
* The complex of CD14 + TLR2/TLR4 indirectly activates NFKB1/RELA.
* ITGB2/109374167 [ITGAM] activates PIK3R3 group (PIK3R3, PIK3R2, PIK3R1, PIK3CA, PIK3CD, PIK3CB).
* PIK3R3 group indirectly activates Hydrogen peroxide.
* PRDX1/109391623 [PRDX1] inhibits Hydrogen peroxide.
* SERPINB10/SERPINB13 inhibits 109393625 [CTSG]/109393630 [CTSG].

## Genes
* PIK3CA (109372681): phosphatidylinositol 4,5-bisphosphate 3-kinase catalytic subunit alpha isoform isoform X1 [K00922; EC 2.7.1.153]
* PIK3CD (109381238): phosphatidylinositol 4,5-bisphosphate 3-kinase catalytic subunit delta isoform [K00922; EC 2.7.1.153]
* PIK3CB (109394108): phosphatidylinositol 4,5-bisphosphate 3-kinase catalytic subunit beta isoform [K00922; EC 2.7.1.153]
* 109393625: cathepsin G-like [K01319; EC 3.4.21.20]
* 109393630: cathepsin G-like [K01319; EC 3.4.21.20]
* ARG2 (109382070): arginase-2, mitochondrial isoform X1 [K01476; EC 3.5.3.1]
* ARG1 (109393845): arginase-1 [K01476; EC 3.5.3.1]
* CASP3 (109395706): caspase-3 isoform X1 [K02187; EC 3.4.22.56]
* NFKB1 (109372541): nuclear factor NF-kappa-B p105 subunit isoform X1 [K02580]
* PIK3R3 (109373811): phosphatidylinositol 3-kinase regulatory subunit gamma isoform X1 [K02649]
* PIK3R2 (109382484): phosphatidylinositol 3-kinase regulatory subunit beta [K02649]
* PIK3R1 (109395865): phosphatidylinositol 3-kinase regulatory subunit alpha isoform X1 [K02649]
* PRKCA (109380289): protein kinase C alpha type isoform X1 [K02677; EC 2.7.11.13]
* TNF (109373073): tumor necrosis factor isoform X1 [K03156]
* C8A (109377008): complement component C8 alpha chain [K03997]
* C8B (109377006): complement component C8 beta chain [K03998]
* C8G (109381704): complement component C8 gamma chain isoform X1 [K03999]
* C9 (109387068): complement component C9 [K04000]
* PRKACB (109385440): cAMP-dependent protein kinase catalytic subunit beta isoform X1 [K04345; EC 2.7.11.11]
* PRKACA (109394225): cAMP-dependent protein kinase catalytic subunit alpha isoform X1 [K04345; EC 2.7.11.11]
* IL1R1 (109395478): interleukin-1 receptor type 1 isoform X1 [K04386]
* IL1R2 (109395468): interleukin-1 receptor type 2 isoform X1 [K04387]
* CD14 (109393398): monocyte differentiation antigen CD14 [K04391]
* HSPB1 (109384987): heat shock protein beta-1 [K04455]
* IL1B (109393524): interleukin-1 beta isoform X1 [K04519]
* 109380071: guanine nucleotide-binding protein G(s) subunit alpha isoforms XLas isoform X1 [K04632]
* 109380072: neuroendocrine secretory protein 55 [K04632]
* GNAL (109373565): guanine nucleotide-binding protein G(olf) subunit alpha isoform X1 [K04633]
* 109385746: guanine nucleotide-binding protein G(q) subunit alpha-like [K04634]
* GNA11 (109388624): guanine nucleotide-binding protein subunit alpha-11 [K04635]
* GNA14 (109385757): guanine nucleotide-binding protein subunit alpha-14 isoform X1 [K04636]
* GNA15 (109388646): guanine nucleotide-binding protein subunit alpha-15 [K04637]
* IFNG (109381671): interferon gamma [K04687]
* RELA (109384322): transcription factor p65 isoform X1 [K04735]
* IL6 (109387871): interleukin-6 [K05405]
* IL12A (109373148): LOW QUALITY PROTEIN: interleukin-12 subunit alpha [K05406]
* IL12B (109388897): interleukin-12 subunit beta [K05425]
* CSF2 (109382590): granulocyte-macrophage colony-stimulating factor [K05427]
* IL10 (109374504): interleukin-10 [K05443]
* 109371834: C-X-C motif chemokine 1/2/3 [K05505]
* 109371836: C-X-C motif chemokine 1/2/3 [K05505]
* 109394813: C-X-C motif chemokine 1/2/3 [K05505]
* 109379100: laminin, gamma 1 [K05635]
* LAMB1 (109372668): laminin subunit beta-1 [K05636]
* LAMA2 (109375466): laminin, alpha 1/2 [K05637]
* LAMA1 (109377451): laminin subunit alpha-1 [K05637]
* ACTN1 (109382080): alpha-actinin-1 isoform X1 [K05699]
* ACTN4 (109395369): alpha-actinin-4 isoform X1 [K05699]
* VCL (109372637): vinculin isoform X1 [K05700]
* FN1 (109380590): fibronectin isoform X1 [K05717]
* PTK2 (109390857): focal adhesion kinase 1 isoform X1 [K05725; EC 2.7.10.2]
* PLCB4 (109378976): 1-phosphatidylinositol 4,5-bisphosphate phosphodiesterase beta-4 [K05858; EC 3.1.4.11]
* PLCB1 (109378977): 1-phosphatidylinositol 4,5-bisphosphate phosphodiesterase beta-1 [K05858; EC 3.1.4.11]
* PLCB2 (109383976): LOW QUALITY PROTEIN: 1-phosphatidylinositol 4,5-bisphosphate phosphodiesterase beta-2 [K05858; EC 3.1.4.11]
* PLCB3 (109384329): 1-phosphatidylinositol 4,5-bisphosphate phosphodiesterase beta-3 isoform X1 [K05858; EC 3.1.4.11]
* COL1A2 (109371948): collagen alpha-2(I) chain [K06236]
* COL1A1 (109380648): collagen alpha-1(I) chain [K06236]
* COL4A1 (109383910): collagen alpha-1(IV) chain [K06237]
* COL4A2 (109383936): collagen alpha-2(IV) chain [K06237]
* COL4A3 (109390501): collagen alpha-3(IV) chain [K06237]
* COL4A6 (109393347): collagen alpha-6(IV) chain isoform X1 [K06237]
* COL4A5 (109393353): collagen alpha-5(IV) chain isoform X1 [K06237]
* COL4A4 (109396325): collagen alpha-4(IV) chain [K06237]
* LAMA5 (109380081): laminin subunit alpha-5 [K06240]
* LAMA3 (109390109): laminin subunit alpha-3 [K06240]
* LAMA4 (109384762): laminin subunit alpha-4 isoform X1 [K06241]
* 109376158: laminin, beta 2 [K06243]
* 109376176: laminin, beta 2 [K06243]
* LAMB3 (109396115): laminin subunit beta-3 [K06244]
* LAMB4 (109372664): laminin subunit beta-4 [K06245]
* LAMC2 (109379101): laminin subunit gamma-2 [K06246]
* LAMC3 (109380683): laminin subunit gamma-3 [K06247]
* 109377806: T-cell surface glycoprotein CD1e, membrane-associated-like [K06448]
* 109374167: integrin alpha-M-like isoform X1 [K06461]
* ITGB2 (109372101): integrin beta-2 [K06464]
* RAB5A (109393991): ras-related protein Rab-5A [K07887]
* RAB5B (109396876): ras-related protein Rab-5B isoform X1 [K07888]
* RAB5C (109395780): ras-related protein Rab-5C [K07889]
* RAB7A (109377415): ras-related protein Rab-7a [K07897; EC 3.6.5.2]
* RAB7B (109386465): ras-related protein Rab-7b [K07898]
* ADCY1 (109373011): adenylate cyclase type 1 [K08041; EC 4.6.1.1]
* CXCL8 (109394819): interleukin-8 [K10030]
* TLR2 (109382017): toll-like receptor 2 [K10159]
* TLR4 (109385740): toll-like receptor 4 [K10160]
* MUC2 (109375618): mucin-2 [K10955]
* NOS2 (109385084): nitric oxide synthase, inducible isoform X1 [K13241; EC 1.14.13.39]
* PRDX1 (109375512): peroxiredoxin-1 [K13279; EC 1.11.1.24]
* 109391623: peroxiredoxin-1 [K13279; EC 1.11.1.24]
* TGFB1 (109376590): transforming growth factor beta-1 [K13375]
* TGFB2 (109381205): transforming growth factor beta-2 isoform X1 [K13376]
* TGFB3 (109381619): transforming growth factor beta-3 isoform X1 [K13377]
* SERPINB10 (109372889): serpin B [K13963]
* SERPINB13 (109390770): serpin B [K13963]
* PRKCB (109386578): protein kinase C beta type isoform X1 [K19662; EC 2.7.11.13]
* PRKCG (109372505): protein kinase C gamma type [K19663; EC 2.7.11.13]
* COL3A1 (109372698): collagen alpha-1(III) chain [K19720]
